A KEGG organism pathway
Organism: Enterobacter ludwigii EcWSU1 (Prokaryotes > Bacteria > Enterobacteria > Enterobacter)
The steps and any description are KEGG's general ones. This genome's genes are matched to them by orthology.

[Reactions]
  5-Carboxy-2-pentenoyl-CoA => (3S)-3-Hydroxyadipyl-CoA. 5-Carboxy-2-pentenoyl-CoA + H2O <=> (3S)-3-Hydroxyadipyl-CoA (R06942, EC 4.2.1.17). Catalysed by enoyl-CoA hydratase: paaF (EcWSU1_02058); 3-hydroxyacyl-CoA dehydrogenase / enoyl-CoA hydratase / 3-hydroxybutyryl-CoA epimerase: fadJ (EcWSU1_03213); 3-hydroxyacyl-CoA dehydrogenase / enoyl-CoA hydratase / 3-hydroxybutyryl-CoA epimerase / enoyl-CoA isomerase: fadB (EcWSU1_04336).
  (3S)-3-Hydroxyadipyl-CoA => 3-Oxoadipyl-CoA. (3S)-3-Hydroxyadipyl-CoA + NAD+ <=> 3-Oxoadipyl-CoA + NADH + H+ (R06941, EC 1.1.1.35). Catalysed by 3-hydroxyacyl-CoA dehydrogenase / enoyl-CoA hydratase / 3-hydroxybutyryl-CoA epimerase: fadJ; 3-hydroxyacyl-CoA dehydrogenase / enoyl-CoA hydratase / 3-hydroxybutyryl-CoA epimerase / enoyl-CoA isomerase: fadB.

Name of this pathway: Caprolactam degradation - Enterobacter ludwigii EcWSU1
KEGG pathway eec00930
Class: Metabolism > Xenobiotics biodegradation and metabolism
